Organism: Homo sapiens

Predicted complexes listed under this subunit:
1. ZRANB2, [this subunit] [hu.MAP2]
2. [this subunit], PIP4K2C [hu.MAP2]
3. PIP4K2A, [this subunit] [hu.MAP3]
4. [this subunit], PLCD3, PIP4K2C [hu.MAP3]
5. ZRANB2, [this subunit], NFKBIL1 [hu.MAP2]
6. PIP4K2A, [this subunit], PIP4K2C, EAF1 [hu.MAP]
7. PIP4K2A, [this subunit], MEX3B, PIP4K2C [hu.MAP2]
8. PIP4K2A, [this subunit], PIP4K2C [hu.MAP, hu.MAP3]
9. AHCYL1, PIP4K2A, [this subunit], CHD9, PLCD3 [hu.MAP3]
10. NOS1AP, ZRANB2, [this subunit], PLCD3, PIP4K2C [hu.MAP3]
11. ZRANB2, PIP4K2A, [this subunit], PIP4K2C [hu.MAP, hu.MAP2]
12. C1orf226, NOS1AP, PIP4K2A, [this subunit], PIP4K2C [hu.MAP3]
13. AHCYL1, PIP4K2A, [this subunit], CHD9, PLCD3, PIP4K2C [hu.MAP3]
14. AHCYL1, PIP4K2A, [this subunit], GRM3, NOLC1, PLCD3, PNISR [hu.MAP3]
15. C1orf226, NOS1AP, PIP4K2A, [this subunit], GRM3, NOLC1, CHD9, PPRC1, PIP4K2C, PNISR [hu.MAP3]
16. BRD2, PIP4K2A, AFF3, [this subunit], GRM3, MEX3C, PLCD3, PIP4K2C, PNISR, RTF1, NSD3 [hu.MAP3]
17. AHCYL1, PIP4K2A, [this subunit], GRM3, CHD9, MEX3C, MEX3B, PLCD3, PIP4K2C, PNISR, DIP2C [hu.MAP3]
18. C1orf226, AHCYL1, NOS1AP, PIP4K2A, [this subunit], GRM3, MEX3C, MEX3B, PLCD3, PNISR, RTF1, DIP2C [hu.MAP3]
19. AHCYL1, NOS1AP, PIP4K2A, AFF3, [this subunit], GRM3, MEX3C, MEX3B, PLCD3, PIP4K2C, PNISR, LENG8, DIP2C [hu.MAP3]
20. AHCYL1, PIP4K2A, [this subunit], GRM3, CHD9, MEX3C, MEX3B, PLCD3, PIP4K2C, PNISR, RTF1, DENND2D, DIP2C [hu.MAP3]
21. C1orf226, AHCYL1, NOS1AP, ZRANB2, PIP4K2A, [this subunit], GRM3, NOLC1, CHD9, PLCD3, PIP4K2C, PNISR, NFKBIL1 [hu.MAP3]
22. AHCYL1, NOS1AP, PIP4K2A, AFF3, UBE2H, [this subunit], GRM3, MEX3C, MEX3B, PLCD3, PIP4K2C, PNISR, LENG8, DIP2C [hu.MAP3]
23. PIP4K2A, AFF3, [this subunit], GRM3, CHD9, MEX3C, PPRC1, RFWD3, STRADA, HDGFL2, GPALPP1, PIP4K2C, PNISR, NHP2, DIP2C [hu.MAP2]
24. C1orf226, AHCYL1, NOS1AP, PIP4K2A, AFF3, [this subunit], GRM3, MEX3C, MEX3B, PLCD3, PIP4K2C, PNISR, RTF1, LENG8, DENND2D, DIP2C [hu.MAP3]

Subunit: PIP4K2B